UDP-alpha-D-xylose biosynthesis in Pedobacter psychrodurus

Class: Nucleotide-sugar biosynthesis. Proteins placed by automatic annotation (unreviewed entries).

Other members. Genes: EZ456_18975 (A0A4R0PV03)
